A KEGG organism pathway
Organism: Leuconostoc gelidum JB7 (Prokaryotes > Bacteria > Bacilli > Leuconostoc)
Genes are placed on KEGG's reference pathway by orthology. The organism may not use every step.

Reaction sequence 1
1. 5-Phospho-alpha-D-ribose 1-diphosphate <=> 1-(5-Phospho-D-ribosyl)-ATP. 1-(5-Phospho-D-ribosyl)-ATP + Diphosphate <=> ATP + 5-Phospho-alpha-D-ribose 1-diphosphate (R01071, EC 2.4.2.17). Catalysed by ATP phosphoribosyltransferase: C269_02985.
2. 1-(5-Phospho-D-ribosyl)-ATP => Phosphoribosyl-AMP. 1-(5-Phospho-D-ribosyl)-ATP + H2O <=> Phosphoribosyl-AMP + Diphosphate (R04035, EC 3.6.1.31). Catalysed by phosphoribosyl-ATP pyrophosphohydrolase: C269_03020.
3. Phosphoribosyl-AMP => 5-(5-Phospho-D-ribosylaminoformimino)-1-(5-phosphoribosyl)-imidazole-4-carboxamide. Phosphoribosyl-AMP + H2O <=> 5-(5-Phospho-D-ribosylaminoformimino)-1-(5-phosphoribosyl)-imidazole-4-carboxamide (R04037, EC 3.5.4.19). Catalysed by phosphoribosyl-AMP cyclohydrolase: C269_03015.
4. 5-(5-Phospho-D-ribosylaminoformimino)-1-(5-phosphoribosyl)-imidazole-4-carboxamide <=> N-(5'-Phospho-D-1'-ribulosylformimino)-5-amino-1-(5''-phospho-D-ribosyl)-4-imidazolecarboxamide (R04640, EC 5.3.1.16). Catalysed by phosphoribosylformimino-5-aminoimidazole carboxamide ribotide isomerase: C269_03005.
5. N-(5'-Phospho-D-1'-ribulosylformimino)-5-amino-1-(5''-phospho-D-ribosyl)-4-imidazolecarboxamide => D-erythro-1-(Imidazol-4-yl)glycerol 3-phosphate. N-(5'-Phospho-D-1'-ribulosylformimino)-5-amino-1-(5''-phospho-D-ribosyl)-4-imidazolecarboxamide + L-Glutamine <=> D-erythro-1-(Imidazol-4-yl)glycerol 3-phosphate + 1-(5'-Phosphoribosyl)-5-amino-4-imidazolecarboxamide + L-Glutamate (R04558, EC 4.3.2.10). Catalysed by imidazole glycerol-phosphate synthase subunit HisF: C269_03010; imidazole glycerol-phosphate synthase subunit HisH: hisH (C269_03000).
6. D-erythro-1-(Imidazol-4-yl)glycerol 3-phosphate => 3-(Imidazol-4-yl)-2-oxopropyl phosphate. D-erythro-1-(Imidazol-4-yl)glycerol 3-phosphate <=> 3-(Imidazol-4-yl)-2-oxopropyl phosphate + H2O (R03457, EC 4.2.1.19). Catalysed by imidazoleglycerol-phosphate dehydratase: hisB (C269_02995).
7. 3-(Imidazol-4-yl)-2-oxopropyl phosphate <=> L-Histidinol phosphate. L-Histidinol phosphate + 2-Oxoglutarate <=> 3-(Imidazol-4-yl)-2-oxopropyl phosphate + L-Glutamate (R03243, EC 2.6.1.9). Catalysed by histidinol-phosphate aminotransferase: C269_03025.
8. L-Histidinol phosphate => L-Histidinol. L-Histidinol phosphate + H2O <=> L-Histidinol + Orthophosphate (R03013, EC 3.1.3.15). Catalysed by histidinol-phosphatase (PHP family): C269_02980.
9. L-Histidinol => L-Histidinal. L-Histidinol + NAD+ <=> L-Histidinal + NADH + H+ (R03012, EC 1.1.1.23). Catalysed by histidinol dehydrogenase: C269_02990.
10. L-Histidinal => L-Histidine. L-Histidinal + H2O + NAD+ <=> L-Histidine + NADH + H+ (R01163, EC 1.1.1.23). Catalysed by histidinol dehydrogenase: C269_02990.

Further reactions
* Imidazole-4-acetaldehyde => Imidazole-4-acetate. Imidazole-4-acetaldehyde + NAD+ + H2O <=> Imidazole-4-acetate + NADH + H+ (R04065, EC 1.2.1.3). Catalysed by aldehyde dehydrogenase (NAD+): C269_04715.

This pathway is Histidine metabolism - Leuconostoc gelidum JB7.
KEGG pathway lge00340
Class: Metabolism > Amino acid metabolism

Modules complete in this genome
* Histidine biosynthesis, PRPP => histidine (M00026)
